Organism: Aquipseudomonas ullengensis. Proteins placed by automatic annotation (unreviewed entries).

Member: dTDP-4-dehydrorhamnose 3,5-epimerase (EC 5.1.3.13). Genes: rfbC (H3H51_17725, A0A7W4LPB9)
  dTDP-4-dehydro-6-deoxy-alpha-D-glucose = dTDP-4-dehydro-beta-L-rhamnose [RHEA:16969]
Member: dTDP-4-dehydrorhamnose reductase (EC 1.1.1.133). Genes: rfbD (H3H51_17730, A0A7W4LPN3), H3H51_09685 (A0A7W4Q9Z1)
  dTDP-beta-L-rhamnose + NADP(+) = dTDP-4-dehydro-beta-L-rhamnose + NADPH + H(+) [RHEA:21796]

Pathway: dTDP-L-rhamnose biosynthesis (carbohydrate biosynthesis) in Aquipseudomonas ullengensis.
